# Ubiquinone and other terpenoid-quinone biosynthesis - Aliivibrio wodanis
KEGG pathway awd00130
Organism: Aliivibrio wodanis (Prokaryotes > Bacteria > other Gammaproteobacteria > Aliivibrio)
Derived from the reference map by orthology, which does not show that the pathway is active here.
Class: Metabolism > Metabolism of cofactors and vitamins

Menaquinone biosynthesis, chorismate (+ polyprenyl-PP) => menaquinol (module M00116, complete in this genome)
1) Chorismate <=> Isochorismate (R01717, EC 5.4.4.2). Catalysed by menaquinone-specific isochorismate synthase: menF (AWOD_I_1791).
2) Isochorismate => 2-Succinyl-5-enolpyruvyl-6-hydroxy-3-cyclohexene-1-carboxylate. Isochorismate + 2-Oxoglutarate <=> 2-Succinyl-5-enolpyruvyl-6-hydroxy-3-cyclohexene-1-carboxylate + CO2 (R08165, EC 2.2.1.9). Catalysed by 2-succinyl-5-enolpyruvyl-6-hydroxy-3-cyclohexene-1-carboxylate synthase: menD (AWOD_I_1790).
3) 2-Succinyl-5-enolpyruvyl-6-hydroxy-3-cyclohexene-1-carboxylate => (1R,6R)-6-Hydroxy-2-succinylcyclohexa-2,4-diene-1-carboxylate. 2-Succinyl-5-enolpyruvyl-6-hydroxy-3-cyclohexene-1-carboxylate <=> (1R,6R)-6-Hydroxy-2-succinylcyclohexa-2,4-diene-1-carboxylate + Pyruvate (R08166, EC 4.2.99.20). Catalysed by 2-succinyl-6-hydroxy-2,4-cyclohexadiene-1-carboxylate synthase: AWOD_I_1789.
4) (1R,6R)-6-Hydroxy-2-succinylcyclohexa-2,4-diene-1-carboxylate => 2-Succinylbenzoate. 2-Succinylbenzoate + H2O <=> (1R,6R)-6-Hydroxy-2-succinylcyclohexa-2,4-diene-1-carboxylate (R04031, EC 4.2.1.113). Catalysed by o-succinylbenzoate synthase: menC (AWOD_I_1787).
5) 2-Succinylbenzoate => 2-Succinylbenzoyl-CoA. ATP + 2-Succinylbenzoate + CoA <=> AMP + Diphosphate + 2-Succinylbenzoyl-CoA (R04030, EC 6.2.1.26). Catalysed by o-succinylbenzoate---CoA ligase: menE (AWOD_I_1786).
6) 2-Succinylbenzoyl-CoA <=> 1,4-Dihydroxy-2-naphthoyl-CoA. 2-Succinylbenzoyl-CoA <=> 1,4-Dihydroxy-2-naphthoyl-CoA + H2O (R07263, EC 4.1.3.36). Catalysed by naphthoate synthase: menB (AWOD_I_1788).
7) 1,4-Dihydroxy-2-naphthoyl-CoA => 1,4-Dihydroxy-2-naphthoate. 1,4-Dihydroxy-2-naphthoyl-CoA + H2O <=> 1,4-Dihydroxy-2-naphthoate + CoA (R07262, EC 3.1.2.28). Catalysed by 1,4-dihydroxy-2-naphthoyl-CoA hydrolase: AWOD_II_0495.
8) 1,4-Dihydroxy-2-naphthoate + all-trans-Polyprenyl diphosphate => Demethylmenaquinol. all-trans-Polyprenyl diphosphate + 1,4-Dihydroxy-2-naphthoate <=> Demethylmenaquinol + Diphosphate + CO2 (R10757, EC 2.5.1.74). Catalysed by 1,4-dihydroxy-2-naphthoate polyprenyltransferase: menA (AWOD_I_2462).
9) Demethylmenaquinol => Menaquinol. Demethylmenaquinol + S-Adenosyl-L-methionine <=> Menaquinol + S-Adenosyl-L-homocysteine (R09736, EC 2.1.1.163). Catalysed by demethylmenaquinone methyltransferase / 2-methoxy-6-polyprenyl-1,4-benzoquinol methylase: ubiE (AWOD_I_0045).

Ubiquinone biosynthesis, prokaryotes, chorismate (+ polyprenyl-PP) => ubiquinol (module M00117, complete in this genome)
1) Chorismate <=> 4-Hydroxybenzoate. 4-Hydroxybenzoate + Pyruvate <=> Chorismate (R01302, EC 4.1.3.40). Catalysed by chorismate lyase: ubiC (AWOD_I_2529).
2) 4-Hydroxybenzoate + all-trans-Polyprenyl diphosphate => 4-Hydroxy-3-polyprenylbenzoate. all-trans-Polyprenyl diphosphate + 4-Hydroxybenzoate <=> 4-Hydroxy-3-polyprenylbenzoate + Diphosphate (R05000, EC 2.5.1.39). Catalysed by 4-hydroxybenzoate polyprenyltransferase: ubiA (AWOD_I_2528).
3) 4-Hydroxy-3-polyprenylbenzoate => 2-Polyprenylphenol. 2-Polyprenylphenol + CO2 <=> 4-Hydroxy-3-polyprenylbenzoate (R04985, EC 4.1.1.98). Catalysed by 4-hydroxy-3-polyprenylbenzoate decarboxylase: ubiD (AWOD_I_0062); flavin prenyltransferase: AWOD_I_2412.
4) 2-Polyprenylphenol => 2-Polyprenyl-6-hydroxyphenol. 2-Polyprenylphenol + NADPH + H+ + Oxygen <=> 2-Polyprenyl-6-hydroxyphenol + NADP+ + H2O (R08768, EC 1.14.13.240). Catalysed by 2-polyprenylphenol 6-hydroxylase: AWOD_I_2181.
5) 2-Polyprenyl-6-hydroxyphenol => 2-Polyprenyl-6-methoxyphenol. 2-Polyprenyl-6-hydroxyphenol + S-Adenosyl-L-methionine <=> 2-Polyprenyl-6-methoxyphenol + S-Adenosyl-L-homocysteine (R08769, EC 2.1.1.222). Catalysed by 2-polyprenyl-6-hydroxyphenyl methylase / 3-demethylubiquinone-9 3-methyltransferase: ubiG (AWOD_I_1516).
6) 2-Polyprenyl-6-methoxyphenol => 2-Methoxy-6-all-trans-polyprenyl-1,4-benzoquinol. 2-Polyprenyl-6-methoxyphenol + Oxygen <=> 2-Methoxy-6-all-trans-polyprenyl-1,4-benzoquinol + H2O (R12658, EC 1.14.13.-). Catalysed by 2-octaprenyl-6-methoxyphenol hydroxylase: ubiH (AWOD_I_2182).
7) 2-Methoxy-6-all-trans-polyprenyl-1,4-benzoquinol => 5-Methoxy-2-methyl-3-(all-trans-polyprenyl)benzene-1,4-diol. S-Adenosyl-L-methionine + 2-Methoxy-6-all-trans-polyprenyl-1,4-benzoquinol <=> S-Adenosyl-L-homocysteine + 5-Methoxy-2-methyl-3-(all-trans-polyprenyl)benzene-1,4-diol (R09737, EC 2.1.1.201). Catalysed by demethylmenaquinone methyltransferase / 2-methoxy-6-polyprenyl-1,4-benzoquinol methylase: ubiE.
8) 5-Methoxy-2-methyl-3-(all-trans-polyprenyl)benzene-1,4-diol => 3-Demethylubiquinol. 5-Methoxy-2-methyl-3-(all-trans-polyprenyl)benzene-1,4-diol + Reduced acceptor + Oxygen <=> 3-Demethylubiquinol + Acceptor + H2O (R12067, EC 1.14.99.60). Catalysed by 3-demethoxyubiquinol 3-hydroxylase: ubiF (AWOD_I_0731).
9) 3-Demethylubiquinol => Ubiquinol. S-Adenosyl-L-methionine + 3-Demethylubiquinol <=> S-Adenosyl-L-homocysteine + Ubiquinol (R12657, EC 2.1.1.64). Catalysed by 2-polyprenyl-6-hydroxyphenyl methylase / 3-demethylubiquinone-9 3-methyltransferase: ubiG.

Further reactions
  Links 2-Polyprenyl-3-methyl-6-methoxy-1,4-benzoquinone and 2-Polyprenyl-3-methyl-5-hydroxy-6-methoxy-1,4-benzoquinone. 2-Polyprenyl-3-methyl-6-methoxy-1,4-benzoquinone + Reduced acceptor + Oxygen <=> 2-Polyprenyl-3-methyl-5-hydroxy-6-methoxy-1,4-benzoquinone + Acceptor + H2O (R08775, EC 1.14.13.-). Catalysed by 3-demethoxyubiquinol 3-hydroxylase: ubiF.
  2-Polyprenyl-6-methoxyphenol + Oxygen <=> 2-Polyprenyl-6-methoxy-1,4-benzoquinone + H2O (R08773, EC 1.14.13.-). Catalysed by 2-octaprenyl-6-methoxyphenol hydroxylase: ubiH.
  2-Polyprenyl-6-methoxy-1,4-benzoquinone + S-Adenosyl-L-methionine <=> 2-Polyprenyl-3-methyl-6-methoxy-1,4-benzoquinone + S-Adenosyl-L-homocysteine (R08774). Catalysed by demethylmenaquinone methyltransferase / 2-methoxy-6-polyprenyl-1,4-benzoquinol methylase: ubiE.

Modules complete in this genome
  Menaquinone biosynthesis, chorismate (+ polyprenyl-PP) => menaquinol (M00116)
  Ubiquinone biosynthesis, prokaryotes, chorismate (+ polyprenyl-PP) => ubiquinol (M00117)
